Aminoacyl-tRNA biosynthesis - Ursus arctos (brown bear)
KEGG pathway uah00970
Organism: Ursus arctos (brown bear) (Eukaryotes > Animals > Mammals > Carnivora)
Projected from a reference pathway through KEGG orthologs, so not all of it need apply to this organism.
Class: Genetic Information Processing > Translation

Reactions
* L-Tyrosine => L-Tyrosyl-tRNA(Tyr). ATP + L-Tyrosine + tRNA(Tyr) <=> AMP + Diphosphate + L-Tyrosyl-tRNA(Tyr) (R02918, EC 6.1.1.1). Catalysed by tyrosyl-tRNA synthetase: YARS2 (113257741), YARS1 (113268340).
* L-Alanine => L-Alanyl-tRNA. ATP + L-Alanine + tRNA(Ala) <=> AMP + Diphosphate + L-Alanyl-tRNA (R03038, EC 6.1.1.7). Catalysed by alanyl-tRNA synthetase: AARS1 (113252478), AARS2 (113261244).
* L-Arginine => L-Arginyl-tRNA(Arg). ATP + L-Arginine + tRNA(Arg) <=> AMP + Diphosphate + L-Arginyl-tRNA(Arg) (R03646, EC 6.1.1.19). Catalysed by arginyl-tRNA synthetase: RARS1 (113264067), RARS2 (113264843).
* L-Asparagine => L-Asparaginyl-tRNA(Asn). ATP + L-Asparagine + tRNA(Asn) <=> AMP + Diphosphate + L-Asparaginyl-tRNA(Asn) (R03648, EC 6.1.1.22). Catalysed by asparaginyl-tRNA synthetase: NARS1 (113253453), NARS2 (113269370).
* L-Asparaginyl-tRNA(Asn) => L-Aspartyl-tRNA(Asn). L-Asparaginyl-tRNA(Asn) + L-Glutamate + Orthophosphate + ADP <=> L-Aspartyl-tRNA(Asn) + L-Glutamine + ATP + H2O (R04212, EC 6.3.5.6). Catalysed by aspartyl-tRNA(Asn)/glutamyl-tRNA(Gln) amidotransferase subunit A: QRSL1 (113264780); aspartyl-tRNA(Asn)/glutamyl-tRNA(Gln) amidotransferase subunit B: GATB (113255756); aspartyl-tRNA(Asn)/glutamyl-tRNA(Gln) amidotransferase subunit C: GATC (113267042).
* L-Cysteine => L-Cysteinyl-tRNA(Cys). ATP + L-Cysteine + tRNA(Cys) <=> AMP + Diphosphate + L-Cysteinyl-tRNA(Cys) (R03650, EC 6.1.1.16). Catalysed by cysteinyl-tRNA synthetase: CARS1 (113243970), CARS2 (113251543).
* L-Glutamine => Glutaminyl-tRNA. ATP + L-Glutamine + tRNA(Gln) <=> AMP + Diphosphate + Glutaminyl-tRNA (R03652, EC 6.1.1.18). Catalysed by glutaminyl-tRNA synthetase: QARS1 (113256861).
* Glutaminyl-tRNA => L-Glutamyl-tRNA(Gln). Glutaminyl-tRNA + L-Glutamate + Orthophosphate + ADP <=> L-Glutamyl-tRNA(Gln) + L-Glutamine + ATP + H2O (R03905, EC 6.3.5.7). Catalysed by aspartyl-tRNA(Asn)/glutamyl-tRNA(Gln) amidotransferase subunit A: QRSL1; aspartyl-tRNA(Asn)/glutamyl-tRNA(Gln) amidotransferase subunit B: GATB; aspartyl-tRNA(Asn)/glutamyl-tRNA(Gln) amidotransferase subunit C: GATC.
* Glycine => Glycyl-tRNA(Gly). ATP + Glycine + tRNA(Gly) <=> AMP + Diphosphate + Glycyl-tRNA(Gly) (R03654, EC 6.1.1.14). Catalysed by glycyl-tRNA synthetase: GARS1 (113262376).
* L-Histidine => L-Histidyl-tRNA(His). ATP + L-Histidine + tRNA(His) <=> AMP + Diphosphate + L-Histidyl-tRNA(His) (R03655, EC 6.1.1.21). Catalysed by histidyl-tRNA synthetase: HARS1 (113261834), 113261837.
* L-Isoleucine => L-Isoleucyl-tRNA(Ile). ATP + L-Isoleucine + tRNA(Ile) <=> AMP + Diphosphate + L-Isoleucyl-tRNA(Ile) (R03656, EC 6.1.1.5). Catalysed by isoleucyl-tRNA synthetase: IARS2 (113268724), IARS1 (113270086).
* L-Leucine => L-Leucyl-tRNA. ATP + L-Leucine + tRNA(Leu) <=> AMP + Diphosphate + L-Leucyl-tRNA (R03657, EC 6.1.1.4). Catalysed by leucyl-tRNA synthetase: LARS1 (113255345), LARS2 (113256776).
* L-Lysine => L-Lysyl-tRNA. ATP + L-Lysine + tRNA(Lys) <=> AMP + Diphosphate + L-Lysyl-tRNA (R03658, EC 6.1.1.6). Catalysed by lysyl-tRNA synthetase, class II: KARS1 (113252507).
* L-Methionine => L-Methionyl-tRNA. ATP + L-Methionine + tRNA(Met) <=> AMP + Diphosphate + L-Methionyl-tRNA (R03659, EC 6.1.1.10). Catalysed by methionyl-tRNA synthetase: MARS1 (113256380), MARS2 (123000085).
* L-Methionyl-tRNA + 10-Formyltetrahydrofolate <=> Tetrahydrofolate + N-Formylmethionyl-tRNA (R03940, EC 2.1.2.9). Catalysed by methionyl-tRNA formyltransferase: MTFMT (113240861).
* L-Phenylalanine => L-Phenylalanyl-tRNA(Phe). ATP + L-Phenylalanine + tRNA(Phe) <=> AMP + Diphosphate + L-Phenylalanyl-tRNA(Phe) (R03660, EC 6.1.1.20). Catalysed by phenylalanyl-tRNA synthetase alpha chain: FARSA (113247203), FARS2 (113264417); phenylalanyl-tRNA synthetase beta chain: FARSB (113250404).
* L-Proline => L-Prolyl-tRNA(Pro). ATP + L-Proline + tRNA(Pro) <=> AMP + Diphosphate + L-Prolyl-tRNA(Pro) (R03661, EC 6.1.1.15). Catalysed by prolyl-tRNA synthetase: PARS2 (113254627); bifunctional glutamyl/prolyl-tRNA synthetase: EPRS1 (113268726).
* L-Serine => L-Seryl-tRNA(Ser). ATP + L-Serine + tRNA(Ser) <=> AMP + Diphosphate + L-Seryl-tRNA(Ser) (R03662, EC 6.1.1.11). Catalysed by seryl-tRNA synthetase: SARS2 (113243598), SARS1 (113244933).
* L-Threonine => L-Threonyl-tRNA(Thr). ATP + L-Threonine + tRNA(Thr) <=> AMP + Diphosphate + L-Threonyl-tRNA(Thr) (R03663, EC 6.1.1.3). Catalysed by threonyl-tRNA synthetase: TARS2 (113246206), TARS1 (113260860), TARS3 (113263620).
* L-Tryptophan => L-Tryptophanyl-tRNA(Trp). ATP + L-Tryptophan + tRNA(Trp) <=> AMP + Diphosphate + L-Tryptophanyl-tRNA(Trp) (R03664, EC 6.1.1.2). Catalysed by tryptophanyl-tRNA synthetase: WARS2 (113244364), WARS1 (113267271).
* L-Valine => L-Valyl-tRNA(Val). ATP + L-Valine + tRNA(Val) <=> AMP + Diphosphate + L-Valyl-tRNA(Val) (R03665, EC 6.1.1.9). Catalysed by valyl-tRNA synthetase: VARS1 (113243736), VARS2 (113264344).
* L-Aspartate => L-Aspartyl-tRNA(Asp). tRNA(Asp) + L-Aspartate + ATP <=> L-Aspartyl-tRNA(Asp) + Diphosphate + AMP (R05577, EC 6.1.1.12). Catalysed by aspartyl-tRNA synthetase: DARS2 (113262813); aspartyl-tRNA synthetase: DARS1 (113263415).
* L-Glutamate => L-Glutamyl-tRNA(Glu). tRNA(Glu) + L-Glutamate + ATP <=> L-Glutamyl-tRNA(Glu) + Diphosphate + AMP (R05578, EC 6.1.1.17). Catalysed by glutamyl-tRNA synthetase: EARS2 (113267575); bifunctional glutamyl/prolyl-tRNA synthetase: EPRS1.
* L-Serine => L-Seryl-tRNA(Sec). ATP + L-Serine + tRNA(Sec) <=> AMP + Diphosphate + L-Seryl-tRNA(Sec) (R08218, EC 6.1.1.11). Catalysed by seryl-tRNA synthetase: SARS2, SARS1.
* L-Seryl-tRNA(Sec) => O-Phosphoseryl-tRNA(Sec). L-Seryl-tRNA(Sec) + ATP <=> O-Phosphoseryl-tRNA(Sec) + ADP (R08223, EC 2.7.1.164). Catalysed by O-phosphoseryl-tRNA(Sec) kinase: PSTK (113252023).
* O-Phosphoseryl-tRNA(Sec) => L-Selenocysteinyl-tRNA(Sec). O-Phosphoseryl-tRNA(Sec) + Selenophosphoric acid + H2O <=> L-Selenocysteinyl-tRNA(Sec) + 2 Orthophosphate (R08224, EC 2.9.1.2). Catalysed by O-phospho-L-seryl-tRNASec:L-selenocysteinyl-tRNA synthase: SEPSECS (113266753).
